# Protein homeostasis > proteolysis > serine peptidase activities > mitochondrion Clp-type protease complex

Organism: Solanum tuberosum
Source: MapMan bin assignment (Mercator4 v7, UniTato)

19 > 3 > 2 > 8 > 4 (1):
Soltu.DM.12G019180

Protein homeostasis > proteolysis > serine peptidase activities > mitochondrion Clp-type protease complex > proteolytic component *(ClpP2) (3):
- LOC102601523 (ATP-dependent Clp protease proteolytic subunit 2, mitochondrial)
- Soltu.DM.02G001660
- Soltu.DM.04G005810

Protein homeostasis > proteolysis > serine peptidase activities > mitochondrion Clp-type protease complex > regulatory component *(ClpR2) (1):
Soltu.DM.08G026120

Protein homeostasis > proteolysis > serine peptidase activities > mitochondrion Clp-type protease complex > chaperone component *(ClpX) (8):
Soltu.DM.02G024220, Sotub01g044800, Soltu.DM.06G021400, Soltu.DM.02G024080, Soltu.DM.01G041990, Soltu.DM.01G047030, Soltu.DM.03G022440, PGSC0003DMG400025772

Identifier: 19.3.2.8
Parent bin: Protein homeostasis > proteolysis > serine peptidase activities
Child terms with annotated genes: 19 > 3 > 2 > 8 > 4 (1); Protein homeostasis > proteolysis > serine peptidase activities > mitochondrion Clp-type protease complex > proteolytic component *(ClpP2) (3); Protein homeostasis > proteolysis > serine peptidase activities > mitochondrion Clp-type protease complex > regulatory component *(ClpR2) (1); Protein homeostasis > proteolysis > serine peptidase activities > mitochondrion Clp-type protease complex > chaperone component *(ClpX) (8)
